Response to Aluminum stress

Organism: Nelumbo nucifera
Source: Plant Reactome R-NNU-9639136; GO: response to aluminum ion (GO:0010044)

Inferred computationally, by protein orthology, from the curated rice pathway; names of forms and residue numbers follow that pathway's proteins.

Part of: Response to heavy metals

Steps (the source gives no order; links and order are inferred where one step's product is used by another):

Step 1: Influx of Al3+
Inputs: Al3+ [extracellular region]
Outputs: Al3+ [cytosol]
Enzyme or catalyst: Homologues of NRAMP1 [plasma membrane], aluminum ion transmembrane transporter activity
Where:
  Al3+ = aluminium(3+)
  Homologues of NRAMP1 = any of NNU_07864-RA, NNU_24057-RA, NNU_23858-RA, NNU_22986-RA
Leads to: step 2

Step 2: Sequesteration of Al
Inputs: Al3+ [cytosol]
Outputs: Al3+ [plant-type vacuole lumen]
Enzyme or catalyst: NNU_04457-RA [plant-type vacuole membrane], ABC-type transporter activity

Step 3: Efflux of UDP-Glucose
Inputs: UDP-Glc [cytosol]
Outputs: UDP-Glc [extracellular region]
Enzyme or catalyst: STAR1:STAR2 [plasma membrane], UDP-glucose transmembrane transporter activity
Where:
  UDP-Glc = UDP-alpha-D-glucose(2-)
  STAR1:STAR2 = complex of NNU_14718-RA, NNU_15134-RA

Step 4: Influx of Mg++
Inputs: Mg2+ [extracellular region]
Outputs: Mg2+ [cytosol]
Enzyme or catalyst: Homologues of MGT1 [plasma membrane], magnesium ion transmembrane transporter activity
Where:
  Homologues of MGT1 = any of NNU_13784-RA, NNU_24315-RA

Step 5: Efflux of citrate
Inputs: CIT [cytosol]
Outputs: CIT [extracellular region]
Enzyme or catalyst: Homologues of FRDL2 [plasma membrane], citrate transmembrane transporter activity
Where:
  CIT = citrate(3-)
  Homologues of FRDL2 = any of NNU_08318-RA, NNU_08320-RA, NNU_02792-RA

Genes (12): NNU_02792-RA, NNU_04457-RA, NNU_07864-RA, NNU_08318-RA, NNU_08320-RA, NNU_13784-RA, NNU_14718-RA, NNU_15134-RA, NNU_22986-RA, NNU_23858-RA, NNU_24057-RA, NNU_24315-RA